# Ascorbate and aldarate metabolism - Tessaracoccus sp. T2.5-30
KEGG pathway tez00053
Organism: Tessaracoccus sp. T2.5-30 (Prokaryotes > Bacteria > Actinomycetota > Tessaracoccus)
Derived from the reference map by orthology, which does not show that the pathway is active here.
Class: Metabolism > Carbohydrate metabolism

Reactions:
* UDP-glucose => UDP-glucuronate. UDP-glucose + H2O + 2 NAD+ <=> UDP-glucuronate + 2 NADH + 2 H+ (R00286, EC 1.1.1.22). Catalysed by UDPglucose 6-dehydrogenase: BKM78_10230.
* L-Ribulose 5-phosphate <=> D-Xylulose 5-phosphate (R05850, EC 5.1.3.4). Catalysed by L-ribulose-5-phosphate 4-epimerase: BKM78_10225.
* L-Galactose => L-Galactono-1,4-lactone. L-Galactose + NAD+ <=> L-Galactono-1,4-lactone + NADH + H+ (R07675, EC 1.1.1.122). Catalysed by D-threo-aldose 1-dehydrogenase: BKM78_06675.
